MapMan bin: Photosynthesis > photophosphorylation > chlororespiration > non-heme diiron quinol oxidase (PTOX)
Species: Brachypodium distachyon
Database: MapMan bin assignment (PLAZA 5.0)
Identifier: 1.1.8.2
Parent bin: Photosynthesis > photophosphorylation > chlororespiration

Genes assigned to this bin (1):
- LOC100836303 (ubiquinol oxidase 4, chloroplastic/chromoplastic)
